A KEGG organism pathway
Organism: Ehrlichia canis (Prokaryotes > Bacteria > Alphaproteobacteria > Ehrlichia)
Genes are placed on KEGG's reference pathway by orthology. The organism may not use every step.

Reaction sequence 1 (genes listed for only part of it)
Step 1: Sulfur-carrier protein => Adenylyl-[sulfur-carrier protein]. Reaction R07459. No gene is listed for this step.
Step 2: Adenylyl-[sulfur-carrier protein] => Thiocarboxy-[sulfur-carrier protein]. Reaction R07461. No gene is listed for this step.
Step 3: New starting compound: Glycine => Iminoglycine. Glycine + Oxygen <=> Iminoglycine + Hydrogen peroxide (R07463, EC 1.4.3.19). Catalysed by glycine oxidase: Ecaj_0570.
Step 4: 1-Deoxy-D-xylulose 5-phosphate + Iminoglycine + Thiocarboxy-[sulfur-carrier protein] => 2-[(2R,5Z)-2-Carboxy-4-methylthiazol-5(2H)-ylidene]ethyl phosphate. 1-Deoxy-D-xylulose 5-phosphate + Iminoglycine + Thiocarboxy-[sulfur-carrier protein] <=> 2-[(2R,5Z)-2-Carboxy-4-methylthiazol-5(2H)-ylidene]ethyl phosphate + Sulfur-carrier protein + 2 H2O (R10247, EC 2.8.1.10). Catalysed by thiazole synthase: Ecaj_0797.
Step 5: 2-[(2R,5Z)-2-Carboxy-4-methylthiazol-5(2H)-ylidene]ethyl phosphate => 2-(2-Carboxy-4-methylthiazol-5-yl)ethyl phosphate. Reaction R09977. No gene is listed for this step.
Step 6: New starting compound: Aminoimidazole ribotide => 4-Amino-2-methyl-5-(phosphooxymethyl)pyrimidine. Aminoimidazole ribotide + S-Adenosyl-L-methionine <=> 4-Amino-2-methyl-5-(phosphooxymethyl)pyrimidine + 5'-Deoxyadenosine + L-Methionine + Formate + CO (R03472, EC 4.1.99.17). Catalysed by phosphomethylpyrimidine synthase: Ecaj_0278.
Step 7: 4-Amino-2-methyl-5-(phosphooxymethyl)pyrimidine => 4-Amino-5-hydroxymethyl-2-methylpyrimidine diphosphate. ATP + 4-Amino-2-methyl-5-(phosphooxymethyl)pyrimidine <=> ADP + 4-Amino-5-hydroxymethyl-2-methylpyrimidine diphosphate (R04509, EC 2.7.4.7). Catalysed by hydroxymethylpyrimidine/phosphomethylpyrimidine kinase: Ecaj_0192.
Step 8: 4-Amino-5-hydroxymethyl-2-methylpyrimidine diphosphate + 2-(2-Carboxy-4-methylthiazol-5-yl)ethyl phosphate => Thiamin monophosphate. 4-Amino-5-hydroxymethyl-2-methylpyrimidine diphosphate + 2-(2-Carboxy-4-methylthiazol-5-yl)ethyl phosphate <=> Thiamin monophosphate + Diphosphate + CO2 (R10712, EC 2.5.1.3). Catalysed by thiamine-phosphate pyrophosphorylase: Ecaj_0208.
Step 9: Thiamin monophosphate => Thiamin diphosphate. ATP + Thiamin monophosphate <=> ADP + Thiamin diphosphate (R00617, EC 2.7.4.16). Catalysed by thiamine-monophosphate kinase: Ecaj_0505.

Reaction sequence 2 (genes listed for only part of it)
Step 1: 5-(2-Hydroxyethyl)-4-methylthiazole => 4-Methyl-5-(2-phosphooxyethyl)thiazole. Reaction R04448. No gene is listed for this step.
Step 2: New starting compound: 4-Amino-5-hydroxymethyl-2-methylpyrimidine => 4-Amino-2-methyl-5-(phosphooxymethyl)pyrimidine. ATP + 4-Amino-5-hydroxymethyl-2-methylpyrimidine <=> ADP + 4-Amino-2-methyl-5-(phosphooxymethyl)pyrimidine (R03471, EC 2.7.1.49). Catalysed by hydroxymethylpyrimidine/phosphomethylpyrimidine kinase: Ecaj_0192.
Step 3: 4-Amino-2-methyl-5-(phosphooxymethyl)pyrimidine => 4-Amino-5-hydroxymethyl-2-methylpyrimidine diphosphate. Reaction R04509 (Ecaj_0192), as in step 7 of reaction sequence 1.
Step 4: 4-Amino-5-hydroxymethyl-2-methylpyrimidine diphosphate + 4-Methyl-5-(2-phosphooxyethyl)thiazole => Thiamin monophosphate. 4-Amino-5-hydroxymethyl-2-methylpyrimidine diphosphate + 4-Methyl-5-(2-phosphooxyethyl)thiazole <=> Diphosphate + Thiamin monophosphate (R03223, EC 2.5.1.3). Catalysed by thiamine-phosphate pyrophosphorylase: Ecaj_0208.

Further reactions
Thiamin diphosphate => Thiamin triphosphate. Thiamin diphosphate + ADP <=> Thiamin triphosphate + AMP (R11319, EC 2.7.4.3). Catalysed by adenylate kinase: Ecaj_0592.
[Enzyme]-cysteine + L-Cysteine => [Enzyme]-S-sulfanylcysteine. [Enzyme]-cysteine + L-Cysteine <=> [Enzyme]-S-sulfanylcysteine + L-Alanine (R07460, EC 2.8.1.7). Catalysed by cysteine desulfurase: Ecaj_0410.

This pathway is Thiamine metabolism - Ehrlichia canis.
KEGG pathway ecn00730
Class: Metabolism > Metabolism of cofactors and vitamins
